Methionine and cysteine metabolism in Dorea formicigenerans ERR2221275
Subsystem of AGORA2 Dorea formicigenerans ERR2221275, a genome-scale metabolic model of Dorea formicigenerans ERR2221275, version 2.01. It holds 15 reactions and 19 genes.

1. S-adenosylhomocysteine nucleosidase reversible, EC 3.2.2.9
   S-Adenosyl-L-homocysteine + H2O <-> Adenine + S-Ribosyl-L-homocysteine  (cytosol)
   Genes: ERR2221275.contigs.RAST.CDS.802 and ERR2221275.contigs.RAST.CDS.802

2. S-ribosylhomocysteine cleavage enzyme, EC 4.4.1.21
   S-Ribosyl-L-homocysteine -> 4,5-dihydroxy-2,3-pentanedione + L-homocysteine  (cytosol)
   Genes: ERR2221275.contigs.RAST.CDS.3343

3. O-Acetyl-L-homoserine acetate-lyase, EC 2.5.1.49
   O-Acetyl-L-homoserine + Reduced thioredoxin + thiosulfate(2-) <-> Acetate + H+ + L-homocysteine + Sulfite + Oxidized thioredoxin  (cytosol)
   Genes: ERR2221275.contigs.RAST.CDS.1191 or ERR2221275.contigs.RAST.CDS.1357 or ERR2221275.contigs.RAST.CDS.3125

4. cysteine synthase (Thiosulfate), EC 2.5.1.47
   O-Acetyl-L-serine + Reduced thioredoxin + thiosulfate(2-) <-> Acetate + L-cysteine + H+ + Sulfite + Oxidized thioredoxin  (cytosol)
   Genes: ERR2221275.contigs.RAST.CDS.1977

5. Cysteine Desulfhydrase, EC 4.4.1.1
   L-cysteine + H2O -> Hydrogen sulfide + Ammonium + Pyruvate  (cytosol)
   Genes: ERR2221275.contigs.RAST.CDS.2057 or ERR2221275.contigs.RAST.CDS.652

6. O-acetylhomoserine (thiol)-lyase, EC 2.5.1.49
   O-Acetyl-L-homoserine + Hydrogen sulfide -> Acetate + H+ + L-homocysteine  (cytosol)
   Genes: ERR2221275.contigs.RAST.CDS.1191 or ERR2221275.contigs.RAST.CDS.3125 or ERR2221275.contigs.RAST.CDS.1357

7. 5-MethyltetrahydrofolateL-homocysteine S-methyltransferase, EC 2.1.1.13
   5-Methyltetrahydrofolate + L-homocysteine <-> H+ + L-methionine + 5,6,7,8-Tetrahydrofolate  (cytosol)
   Genes: ERR2221275.contigs.RAST.CDS.1601 or ERR2221275.contigs.RAST.CDS.1602

8. Methionine Adenosyltransferase, EC 2.5.1.6
   ATP + H2O + L-methionine -> S-Adenosyl-L-methionine + phosphate + Diphosphate  (cytosol)
   Genes: ERR2221275.contigs.RAST.CDS.2518 or ERR2221275.contigs.RAST.CDS.1482 or ERR2221275.contigs.RAST.CDS.2816

9. cysteine synthase, EC 2.5.1.47
   O-Acetyl-L-serine + Hydrogen sulfide -> Acetate + L-cysteine + H+  (cytosol)
   Genes: ERR2221275.contigs.RAST.CDS.1977

10. O-succinylhomoserine lyase (H2S), irreversible, EC 4.2.99.9
   Hydrogen sulfide + O-Succinyl-L-homoserine -> H+ + L-homocysteine + Succinate  (cytosol)
   Genes: ERR2221275.contigs.RAST.CDS.3125 or ERR2221275.contigs.RAST.CDS.1357 or ERR2221275.contigs.RAST.CDS.1191

11. cystathionine b-lyase, EC 4.4.1.8
   L-cystathionine + H2O -> L-homocysteine + Ammonium + Pyruvate  (cytosol)
   Genes: ERR2221275.contigs.RAST.CDS.2057 or ERR2221275.contigs.RAST.CDS.652

12. homoserine O-trans-acetylase, EC 2.3.1.31
   Acetyl-CoA + L-homoserine <-> O-Acetyl-L-homoserine + CoA  (cytosol)

13. homoserine O-succinyltransferase, EC 2.3.1.46
   L-homoserine + Succinyl-CoA -> CoA + O-Succinyl-L-homoserine  (cytosol)
   Genes: ERR2221275.contigs.RAST.CDS.3362

14. Serine acetyltransferase (EC 2.3.1.30)
   Acetyl-CoA + L-serine -> O-Acetyl-L-serine + CoA  (cytosol)
   Genes: ERR2221275.contigs.RAST.CDS.494

15. L-Serine Ammonia-Lyase Ec:4.3.1.17
   L-serine -> Ammonium + Pyruvate  (cytosol)
   Genes: (ERR2221275.contigs.RAST.CDS.1863 or ERR2221275.contigs.RAST.CDS.1870) and (ERR2221275.contigs.RAST.CDS.1864 or ERR2221275.contigs.RAST.CDS.1871)

Genes: ERR2221275.contigs.RAST.CDS.802, ERR2221275.contigs.RAST.CDS.1191, ERR2221275.contigs.RAST.CDS.3125, ERR2221275.contigs.RAST.CDS.1357, ERR2221275.contigs.RAST.CDS.2057, ERR2221275.contigs.RAST.CDS.652, ERR2221275.contigs.RAST.CDS.1977, ERR2221275.contigs.RAST.CDS.3362, ERR2221275.contigs.RAST.CDS.2518, ERR2221275.contigs.RAST.CDS.1482, ERR2221275.contigs.RAST.CDS.2816, ERR2221275.contigs.RAST.CDS.1601, ERR2221275.contigs.RAST.CDS.1602, ERR2221275.contigs.RAST.CDS.3343, ERR2221275.contigs.RAST.CDS.494, ERR2221275.contigs.RAST.CDS.1863, ERR2221275.contigs.RAST.CDS.1870, ERR2221275.contigs.RAST.CDS.1864, ERR2221275.contigs.RAST.CDS.1871